A KEGG organism pathway
Organism: Alteromonas algae (Prokaryotes > Bacteria > other Gammaproteobacteria > Alteromonas)
The steps and any description are KEGG's general ones. This genome's genes are matched to them by orthology.
Only part of this genome's gene assignments is listed here.

[Reaction sequence 1 (genes listed for only part of it)]
Step 1: L-Aspartate => Iminoaspartate. Reaction R00481 or R07410 or R07407.
Step 2: Iminoaspartate => Quinolinate. Quinolinate + 2 H2O + Orthophosphate <=> Iminoaspartate + Glycerone phosphate (R04292, EC 2.5.1.72). Catalysed by quinolinate synthase: nadA (ACOJRU_05950).
Step 3: Quinolinate => Nicotinate D-ribonucleotide. Nicotinate D-ribonucleotide + Diphosphate + CO2 <=> Quinolinate + 5-Phospho-alpha-D-ribose 1-diphosphate (R03348, EC 2.4.2.19). Catalysed by nicotinate-nucleotide pyrophosphorylase (carboxylating): nadC (ACOJRU_13160).
Step 4: Nicotinate D-ribonucleotide <=> Deamino-NAD+. ATP + Nicotinate D-ribonucleotide <=> Diphosphate + Deamino-NAD+ (R03005, EC 2.7.7.18). Catalysed by nicotinate-nucleotide adenylyltransferase: nadD (ACOJRU_09860).
Step 5: Deamino-NAD+ => NAD+. ATP + Deamino-NAD+ + Ammonia <=> AMP + Diphosphate + NAD+ (R00189, EC 6.3.1.5). Catalysed by NAD+ synthase: nadE (ACOJRU_11820).

[Further reactions]
  Deamino-NAD+ => Nicotinate D-ribonucleotide. Deamino-NAD+ + H2O <=> AMP + Nicotinate D-ribonucleotide (R03004, EC 3.6.1.22, 3.6.1.9). Catalysed by NAD+ diphosphatase: nudC (ACOJRU_16215); nucleoside triphosphate diphosphatase: mazG (ACOJRU_03330).
  NAD+ => Nicotinamide D-ribonucleotide. NAD+ + H2O <=> AMP + Nicotinamide D-ribonucleotide (R00103, EC 3.6.1.22, 3.6.1.9). Catalysed by NAD+ diphosphatase: nudC; nucleoside triphosphate diphosphatase: mazG.
  Nicotinamide D-ribonucleotide <=> NAD+. ATP + Nicotinamide D-ribonucleotide <=> Diphosphate + NAD+ (R00137, EC 2.7.7.18). Catalysed by nicotinate-nucleotide adenylyltransferase: nadD.
  NAD+ => NADP+. ATP + NAD+ <=> ADP + NADP+ (R00104, EC 2.7.1.23). Catalysed by NAD+ kinase: nadK (ACOJRU_06445).
  NAD+ <=> NADP+. NADPH + NAD+ <=> NADP+ + NADH (R00112, EC 1.6.1.1). Catalysed by NAD(P) transhydrogenase: sthA (ACOJRU_14400).
  NAD+ => Nicotinamide. NAD+ + Histone N6-acetyl-L-lysine + H2O <=> Nicotinamide + Histone-L-lysine + O-Acetyl-ADP-ribose + H+ (R10633, EC 2.3.1.286). Catalysed by NAD-dependent protein deacetylase/lipoamidase: cobB (ACOJRU_08645).
  NAD+ => Nicotinamide. NAD+ + Protein N6-acetyl-L-lysine + H2O <=> Nicotinamide + Protein lysine + O-Acetyl-ADP-ribose + H+ (R10634, EC 2.3.1.286). Catalysed by NAD-dependent protein deacetylase/lipoamidase: cobB.

This pathway is Nicotinate and nicotinamide metabolism - Alteromonas algae.
KEGG pathway aale00760
Class: Metabolism > Metabolism of cofactors and vitamins
